Organism: Brassica rapa
Source: MapMan bin assignment (PLAZA 5.0)

Genes assigned to this bin (5):
BraSC103t45466Z, BraSC140t45575Z, BraSC25t45848Z, BraSC25t45866Z, BraSC59t46591Z

MapMan bin: Photosynthesis > photophosphorylation > photosystem I > assembly and maintenance > assembly factor (YCF4)
Identifier: 1.1.4.3.4
Parent bin: Photosynthesis > photophosphorylation > photosystem I > assembly and maintenance
